Polyketide sugar unit biosynthesis - Bacteroides caecimuris
KEGG pathway bcae00523
Organism: Bacteroides caecimuris (Prokaryotes > Bacteria > Bacteroidota > Bacteroides)
The steps and any description are KEGG's general ones. This genome's genes are matched to them by orthology.
Only part of this genome's gene assignments is listed here.
Class: Metabolism > Metabolism of terpenoids and polyketides

dTDP-L-Rha biosynthesis, Glc-1P => dTDP-L-Rha (module M00793, complete in this genome)
1. D-Glucose 1-phosphate => dTDP-glucose. dTTP + D-Glucose 1-phosphate <=> Diphosphate + dTDP-glucose (R02328, EC 2.7.7.24). Catalysed by glucose-1-phosphate thymidylyltransferase: A4V03_13005.
2. dTDP-glucose => dTDP-4-oxo-6-deoxy-D-glucose. dTDP-glucose <=> dTDP-4-oxo-6-deoxy-D-glucose + H2O (R06513, EC 4.2.1.46). Catalysed by dTDP-glucose 4,6-dehydratase: A4V03_13010.
3. dTDP-4-oxo-6-deoxy-D-glucose <=> dTDP-4-dehydro-beta-L-rhamnose (R06514, EC 5.1.3.13). Catalysed by dTDP-4-dehydrorhamnose 3,5-epimerase: A4V03_08670.
4. dTDP-4-dehydro-beta-L-rhamnose => dTDP-L-rhamnose. dTDP-L-rhamnose + NADP+ <=> dTDP-4-dehydro-beta-L-rhamnose + NADPH + H+ (R02777, EC 1.1.1.133). Catalysed by dTDP-4-dehydrorhamnose reductase: A4V03_12520.

Modules complete in this genome
dTDP-L-Rha biosynthesis, Glc-1P => dTDP-L-Rha (M00793)
